Organism: Carica papaya
Source: MapMan bin assignment (PLAZA 5.0)

Genes assigned to this bin (2):
- Cpa.g.sc33.129
- Cpa.g.sc33.128

MapMan bin: Nucleotide metabolism > pyrimidines > catabolism > 5'-nucleotidase
Identifier: 6.2.4.1
Parent bin: Nucleotide metabolism > pyrimidines > catabolism
